MapMan bin: Phytohormone action > cytokinin > conjugation and degradation > UDP-dependent glycosyl transferase
Species: Musa acuminata
Database: MapMan bin assignment (PLAZA 5.0)
Identifier: 11.4.3.1
Parent bin: Phytohormone action > cytokinin > conjugation and degradation

Genes assigned to this bin (3):
- Ma05_g13060
- Ma04_g22860
- Ma04_g23150
